5-phospho-alpha-D-ribose 1-diphosphate biosynthesis in Actinomadura meyerae

Class: Metabolic intermediate biosynthesis. Proteins placed by automatic annotation (unreviewed entries).

Sub-pathway: 5-phospho-alpha-D-ribose 1-diphosphate from D-ribose 5-phosphate (route I)
Step 1 of 1: ribose-phosphate diphosphokinase (EC 2.7.6.1). Genes: prs (SAMN05443665_1014118, A0A239JBS0)
  D-ribose 5-phosphate + ATP = 5-phospho-alpha-D-ribose 1-diphosphate + AMP + H(+) [RHEA:15609]
